One subsystem of EMBL GEMs Streptomyces guanduensis CGMCC 4 2022, a genome-scale metabolic model of Streptomyces guanduensis CGMCC 4 2022: 6 reactions and 7 genes.
The model file names no subsystems; reactions are grouped by the subsystem or pathway that their identifiers have in BiGG, VMH, KEGG or MetaCyc, so a group may be only a fragment of its pathway.

- L-Lysine + O2 -> CO2 + H+ + H2O + 5-Aminopentanamide in the cytosol. Lysine oxygenase (EC 1.13.12.2), encoded by WP_093787783.1.
- H2O + 5-Aminopentanamide -> 5-Aminopentanoate + Ammonia in the cytosol. APENTAMAH (EC 3.5.1.30), encoded by WP_093787834.1.
- 2-Oxoglutarate + 5-Aminopentanoate <-> L-Glutamate + 5-Oxopentanoate in the cytosol. 5-aminopentanoate:2-oxoglutarate aminotransferase (EC 2.6.1.48), encoded by WP_093784382.1.
- H2O + NAD+ + 5-Oxopentanoate -> 2 H+ + NADH + Glutarate in the cytosol. Glutarate-semialdehyde:NAD+ oxidoreductase (EC 1.2.1.20), encoded by WP_009339379.1 or WP_093787579.1.
- ATP + CoA + Glutarate -> ADP + Phosphate + Glutaryl-CoA in the cytosol. Glutaryl-CoA synthetase (EC 6.2.1.6), encoded by WP_093786923.1.
- FAD + H+ + Glutaryl-CoA -> Crotonoyl-CoA + CO2 + FADH2 in the cytosol. Glutaryl-CoA dehydrogenase (citosol) (EC 1.3.99.7), encoded by WP_093788076.1.

Genes: WP_093787834.1, WP_093784382.1, WP_093786923.1, WP_093788076.1, WP_093787783.1, WP_009339379.1, WP_093787579.1

Subsystem: Lysine metabolism